Organism: Pandoraea eparura. Proteins placed by automatic annotation (unreviewed entries).

Sub-pathway: 1,4-dihydroxy-2-naphthoate from chorismate
Step 6 of 7: 1,4-dihydroxy-2-naphthoyl-CoA synthase (EC 4.1.3.36). Genes: menB (PEP31012_00017, A0A5E4R7I6)
  2-succinylbenzoyl-CoA + H(+) = 1,4-dihydroxy-2-naphthoyl-CoA + H2O [RHEA:26562]

Pathway: 1,4-dihydroxy-2-naphthoate biosynthesis (quinol/quinone metabolism) in Pandoraea eparura.
